One subsystem of EMBL GEMs Flavobacterium succinicans LMG 10402, a genome-scale metabolic model of Flavobacterium succinicans LMG 10402: 8 reactions and 8 genes.
The model file names no subsystems; reactions are grouped by the subsystem or pathway that their identifiers have in BiGG, VMH, KEGG or MetaCyc, so a group may be only a fragment of its pathway.

1. Agmatine deaminase, EC 3.5.3.12
   Agmatine + H2O → H+ + Ammonium + N-Carbamoylputrescine  (cytosol)
   Genes: WP_024980786.1

2. N-carbamoylputrescine amidohydrolase
   2 H+ + 2 H2O + N-Carbamoylputrescine → Bicarbonate + Ammonium + Putrescine  (cytosol)
   Genes: WP_024980785.1

3. Allantoinase, EC 3.5.2.5
   Allantoin + H2O → Allantoate + H+  (cytosol)
   Genes: WP_024980013.1 or WP_024980837.1 or WP_024981889.1

4. GLYCL 2, EC 2.1.2.10
   CO2 + 5,10-Methylenetetrahydrofolate + NADH + Ammonium → Glycine + NAD+ + 5,6,7,8-Tetrahydrofolate  (cytosol)
   Genes: WP_024982127.1

5. Carboxylic acid dissociation
   CO2 + H2O ⇌ Carbonic acid  (cytosol)
   Genes: WP_024981124.1 or WP_035717471.1

6. Nitrite Reductase (Ubiquinole-8, periplasm)
   3 Ubiquinol-8 [cytosol] + 2 H+ [periplasm] + Nitrite [periplasm] → 3 Ubiquinone-8 [cytosol] + 2 H2O [periplasm] + Ammonium [periplasm]

7. Nitrite Reductase (Menaquinole-8, periplasm)
   3 Menaquinol 8 [cytosol] + 2 H+ [periplasm] + Nitrite [periplasm] → 3 Menaquinone 8 [cytosol] + 2 H2O [periplasm] + Ammonium [periplasm]

8. Ureidoglycolate hydrolase, EC 3.5.3.19
   2 H+ + H2O + (-)-Ureidoglycolate → CO2 + Glyoxylate + 2 Ammonium  (cytosol)

Genes: WP_024980786.1, WP_024980013.1, WP_024980837.1, WP_024981889.1, WP_024980785.1, WP_024982127.1, WP_024981124.1, WP_035717471.1

Subsystem: Nitrogen metabolism